Protoheme biosynthesis in Exophiala spinifera

Class: Porphyrin-containing compound metabolism. Proteins placed by automatic annotation (unreviewed entries).

Sub-pathway: protoheme from protoporphyrin-IX
Step 1 of 1: protoporphyrin ferrochelatase (EC 4.98.1.1). Genes: PV08_01106 (A0A0D1YZ48)
  heme b + 2 H(+) = protoporphyrin IX + Fe(2+) [RHEA:22584]
